Phosphatidylinositol signaling system - Verticillium dahliae
KEGG pathway vda04070
Organism: Verticillium dahliae (Eukaryotes > Fungi > Ascomycetes > Sordariomycetes)
Projected from a reference pathway through KEGG orthologs, so not all of it need apply to this organism.
Class: Environmental Information Processing > Signal transduction

[Reactions]
1D-myo-Inositol 3-phosphate => myo-Inositol. 1D-myo-Inositol 3-phosphate + H2O <=> myo-Inositol + Orthophosphate (R01187, EC 3.1.3.25). Catalysed by myo-inositol-1(or 4)-monophosphatase: VDAG_00571, VDAG_08172.
myo-Inositol + CDP-diacylglycerol => 1-Phosphatidyl-D-myo-inositol. CDP-diacylglycerol + myo-Inositol <=> CMP + 1-Phosphatidyl-D-myo-inositol (R01802, EC 2.7.8.11). Catalysed by CDP-diacylglycerol--inositol 3-phosphatidyltransferase: VDAG_07014.
1-Phosphatidyl-D-myo-inositol => 1,2-Diacyl-sn-glycerol + Inositol 1-phosphate. 1-Phosphatidyl-D-myo-inositol + H2O <=> Inositol 1-phosphate + 1,2-Diacyl-sn-glycerol (R03332, EC 3.1.4.11). Catalysed by phosphatidylinositol phospholipase C, delta: VDAG_01893, VDAG_09501, VDAG_09958.
Inositol 1-phosphate => myo-Inositol. Inositol 1-phosphate + H2O <=> myo-Inositol + Orthophosphate (R01185, EC 3.1.3.25). Catalysed by myo-inositol-1(or 4)-monophosphatase: VDAG_00571, VDAG_08172.
Phosphatidate => CDP-diacylglycerol. CTP + Phosphatidate <=> Diphosphate + CDP-diacylglycerol (R01799, EC 2.7.7.41). Catalysed by phosphatidate cytidylyltransferase: VDAG_08242.
1-Phosphatidyl-D-myo-inositol => 1-Phosphatidyl-1D-myo-inositol 4-phosphate. ATP + 1-Phosphatidyl-D-myo-inositol <=> ADP + 1-Phosphatidyl-1D-myo-inositol 4-phosphate (R03361, EC 2.7.1.67). Catalysed by phosphatidylinositol 4-kinase A: VDAG_08800; phosphatidylinositol 4-kinase type 2: VDAG_08987; phosphatidylinositol 4-kinase B: VDAG_05877.
1-Phosphatidyl-1D-myo-inositol 4-phosphate => 1-Phosphatidyl-D-myo-inositol 4,5-bisphosphate. ATP + 1-Phosphatidyl-1D-myo-inositol 4-phosphate <=> ADP + 1-Phosphatidyl-D-myo-inositol 4,5-bisphosphate (R03469, EC 2.7.1.68). Catalysed by 1-phosphatidylinositol-4-phosphate 5-kinase: VDAG_09935.
1-Phosphatidyl-D-myo-inositol 4,5-bisphosphate => D-myo-Inositol 1,4,5-trisphosphate + 1,2-Diacyl-sn-glycerol. 1-Phosphatidyl-D-myo-inositol 4,5-bisphosphate + H2O <=> D-myo-Inositol 1,4,5-trisphosphate + 1,2-Diacyl-sn-glycerol (R03435, EC 3.1.4.11). Catalysed by phosphatidylinositol phospholipase C, delta: VDAG_01893, VDAG_09501, VDAG_09958.
myo-Inositol 4-phosphate => myo-Inositol. myo-Inositol 4-phosphate + H2O <=> myo-Inositol + Orthophosphate (R01186, EC 3.1.3.25). Catalysed by myo-inositol-1(or 4)-monophosphatase: VDAG_00571, VDAG_08172.
1D-myo-Inositol 1,3,4,6-tetrakisphosphate => 1D-myo-Inositol 1,3,4,5,6-pentakisphosphate. ATP + 1D-myo-Inositol 1,3,4,6-tetrakisphosphate <=> ADP + 1D-myo-Inositol 1,3,4,5,6-pentakisphosphate (R03478, EC 2.7.1.140). Catalysed by inositol-polyphosphate multikinase: VDAG_07986.
1D-myo-Inositol 1,3,4,5,6-pentakisphosphate => Phytic acid. Phytic acid + ADP <=> 1D-myo-Inositol 1,3,4,5,6-pentakisphosphate + ATP (R05202, EC 2.7.1.158). Catalysed by inositol-pentakisphosphate 2-kinase: VDAG_06578.
Phytic acid => 1-Diphosinositol pentakisphosphate. ATP + Phytic acid <=> ADP + 1-Diphosinositol pentakisphosphate (R05799, EC 2.7.4.24). Catalysed by inositol-hexakisphosphate/diphosphoinositol-pentakisphosphate 1-kinase: VDAG_10441.
1-Diphosinositol pentakisphosphate => 1D-myo-Inositol 1,5-bis(diphosphate) 2,3,4,6-tetrakisphosphate. ATP + 1-Diphosinositol pentakisphosphate <=> ADP + 1D-myo-Inositol 1,5-bis(diphosphate) 2,3,4,6-tetrakisphosphate (R10548, EC 2.7.4.21). Catalysed by inositol-hexakisphosphate 5-kinase: VDAG_07689.
Phytic acid => 5-PP-InsP5. ATP + Phytic acid <=> ADP + 5-PP-InsP5 (R09087, EC 2.7.4.21). Catalysed by inositol-hexakisphosphate 5-kinase: VDAG_07689.
5-PP-InsP5 => 1D-myo-Inositol 1,5-bis(diphosphate) 2,3,4,6-tetrakisphosphate. ATP + 5-PP-InsP5 <=> ADP + 1D-myo-Inositol 1,5-bis(diphosphate) 2,3,4,6-tetrakisphosphate (R08964, EC 2.7.4.24). Catalysed by inositol-hexakisphosphate/diphosphoinositol-pentakisphosphate 1-kinase: VDAG_10441.
1D-myo-Inositol 1,3,4,5-tetrakisphosphate => 1D-myo-Inositol 1,3,4,5,6-pentakisphosphate. ATP + 1D-myo-Inositol 1,3,4,5-tetrakisphosphate <=> ADP + 1D-myo-Inositol 1,3,4,5,6-pentakisphosphate (R10953, EC 2.7.1.151). Catalysed by inositol-polyphosphate multikinase: VDAG_07986.
D-myo-Inositol 1,4,5-trisphosphate => 1D-myo-Inositol 1,4,5,6-tetrakisphosphate. ATP + D-myo-Inositol 1,4,5-trisphosphate <=> ADP + 1D-myo-Inositol 1,4,5,6-tetrakisphosphate (R05800, EC 2.7.1.151). Catalysed by inositol-polyphosphate multikinase: VDAG_07986.
1D-myo-Inositol 1,4,5,6-tetrakisphosphate => 1D-myo-Inositol 1,3,4,5,6-pentakisphosphate. ATP + 1D-myo-Inositol 1,4,5,6-tetrakisphosphate <=> ADP + 1D-myo-Inositol 1,3,4,5,6-pentakisphosphate (R05801, EC 2.7.1.151). Catalysed by inositol-polyphosphate multikinase: VDAG_07986.
1-Phosphatidyl-D-myo-inositol 4,5-bisphosphate => 1-Phosphatidyl-1D-myo-inositol 4-phosphate. 1-Phosphatidyl-D-myo-inositol 4,5-bisphosphate + H2O <=> 1-Phosphatidyl-1D-myo-inositol 4-phosphate + Orthophosphate (R04404, EC 3.1.3.36). Catalysed by inositol polyphosphate 5-phosphatase INPP5B/F: VDAG_04745; synaptojanin: VDAG_03124.
1-Phosphatidyl-D-myo-inositol => 1-Phosphatidyl-1D-myo-inositol 3-phosphate. ATP + 1-Phosphatidyl-D-myo-inositol <=> ADP + 1-Phosphatidyl-1D-myo-inositol 3-phosphate (R03362, EC 2.7.1.137). Catalysed by phosphatidylinositol 3-kinase: VDAG_01875.
1-Phosphatidyl-1D-myo-inositol 3-phosphate => 1-Phosphatidyl-1D-myo-inositol 3,5-bisphosphate. ATP + 1-Phosphatidyl-1D-myo-inositol 3-phosphate <=> ADP + 1-Phosphatidyl-1D-myo-inositol 3,5-bisphosphate (R05802, EC 2.7.1.150). Catalysed by 1-phosphatidylinositol-3-phosphate 5-kinase: VDAG_01095.
1-Phosphatidyl-1D-myo-inositol 3,5-bisphosphate => 1-Phosphatidyl-1D-myo-inositol 5-phosphate. 1-Phosphatidyl-1D-myo-inositol 3,5-bisphosphate + H2O <=> 1-Phosphatidyl-1D-myo-inositol 5-phosphate + Orthophosphate (R10928, EC 3.1.3.95). Catalysed by myotubularin-related protein 6/7/8: VDAG_06379.
Phosphatidylinositol-3,4,5-trisphosphate => 1-Phosphatidyl-1D-myo-inositol 3,4-bisphosphate. Phosphatidylinositol-3,4,5-trisphosphate + H2O <=> 1-Phosphatidyl-1D-myo-inositol 3,4-bisphosphate + Orthophosphate (R09827, EC 3.1.3.36). Catalysed by inositol polyphosphate 5-phosphatase INPP5B/F: VDAG_04745; synaptojanin: VDAG_03124.
1-Phosphatidyl-1D-myo-inositol 4-phosphate => 1,2-Diacyl-sn-glycerol + 1D-myo-Inositol 1,4-bisphosphate. 1-Phosphatidyl-1D-myo-inositol 4-phosphate + H2O <=> 1D-myo-Inositol 1,4-bisphosphate + 1,2-Diacyl-sn-glycerol (R10952, EC 3.1.4.11). Catalysed by phosphatidylinositol phospholipase C, delta: VDAG_01893, VDAG_09501, VDAG_09958.
1-Phosphatidyl-1D-myo-inositol 4-phosphate => 1-Phosphatidyl-D-myo-inositol. 1-Phosphatidyl-1D-myo-inositol 4-phosphate + H2O <=> 1-Phosphatidyl-D-myo-inositol + Orthophosphate (R11680, EC 3.1.3.-). Catalysed by phosphatidylinositol 4-phosphatase: VDAG_06882.
1-Phosphatidyl-D-myo-inositol => 1-Phosphatidyl-1D-myo-inositol 5-phosphate. ATP + 1-Phosphatidyl-D-myo-inositol <=> ADP + 1-Phosphatidyl-1D-myo-inositol 5-phosphate (R10951, EC 2.7.1.150). Catalysed by 1-phosphatidylinositol-3-phosphate 5-kinase: VDAG_01095.

[Other genes on the map]
VDAG_09909: calcium-independent protein kinase
